Organism: Homo sapiens
Evidence: text mining, prediction, high-throughput screens or automatic expansion of pathway diagrams; not curated as such by hand

Text-mined or predicted regulation:
1. STAM2 (Signal transducing adapter molecule 2) acts on [this gene product] [REACH, Sparser; PMID 27658039, 28811347]
2. AZU1 (Azurocidin) acts on [this gene product] [Sparser; PMID 27658039]
3. Transcription factors without a cited paper, each regulates transcription of [this gene product]: E2F1, EBF1, MEF2A [ENCODE-proximal]; EGR1, ESR1, FOXA1, GATA3, HNF4A, STAT1 [PAZAR, DoRothEA confidence D]; MEF2C [ENCODE-proximal, ReMap, DoRothEA confidence D]; NFKB1 [ARACNe-GTEx, ENCODE-proximal, KEGG, DoRothEA confidence D]
4. Phosphorylation at Thr9 by STAM2 [REACH, Sparser; PMID 27658039, 28811347]; AZU1 [Sparser; PMID 27658039]

Target: TIFA
Identifier: Q96CG3
Protein name: TRAF-interacting protein with FHA domain-containing protein A